Pathway: RNA polymerase - Alkalibacter rhizosphaerae
KEGG pathway alka03020
Organism: Alkalibacter rhizosphaerae (Prokaryotes > Bacteria > Clostridia > Alkalibacter)
Genes are placed on KEGG's reference pathway by orthology. The organism may not use every step.
Class: Genetic Information Processing > Transcription

Genes:
- J0B03_06525: DNA-directed RNA polymerase subunit beta [K03043; EC 2.7.7.6]
- rpoC (J0B03_06520): DNA-directed RNA polymerase subunit beta' [K03046; EC 2.7.7.6]
- J0B03_06340: DNA-directed RNA polymerase subunit alpha [K03040; EC 2.7.7.6]
- rpoZ (J0B03_01265): DNA-directed RNA polymerase subunit omega [K03060; EC 2.7.7.6]
